Organism: Providencia stuartii. Proteins placed by automatic annotation (unreviewed entries).

Sub-pathway: 4-methyl-5-(2-phosphoethyl)-thiazole from 5-(2-hydroxyethyl)-4-methylthiazole
Step 1 of 1: hydroxyethylthiazole kinase (EC 2.7.1.50). Genes: thiM (A3Q29_10610, A0A1S1HJR5)
  5-(2-hydroxyethyl)-4-methylthiazole + ATP = 4-methyl-5-(2-phosphooxyethyl)-thiazole + ADP + H(+) [RHEA:24212]

Sub-pathway: thiamine phosphate from 4-amino-2-methyl-5-diphosphomethylpyrimidine and 4-methyl-5-(2-phosphoethyl)-thiazole
Step 1 of 1: thiamine phosphate synthase (EC 2.5.1.3). Genes: thiE (A3Q29_19500, A0A1S1HN86)
  2-(2-carboxy-4-methylthiazol-5-yl)ethyl phosphate + 4-amino-2-methyl-5-(diphosphooxymethyl)pyrimidine + 2 H(+) = thiamine phosphate + CO2 + diphosphate [RHEA:47848]
  2-[(2R,5Z)-2-carboxy-4-methylthiazol-5(2H)-ylidene]ethyl phosphate + 4-amino-2-methyl-5-(diphosphooxymethyl)pyrimidine + 2 H(+) = thiamine phosphate + CO2 + diphosphate [RHEA:47844]
  4-methyl-5-(2-phosphooxyethyl)-thiazole + 4-amino-2-methyl-5-(diphosphooxymethyl)pyrimidine + H(+) = thiamine phosphate + diphosphate [RHEA:22328]

Sub-pathway: thiamine phosphate from thiamine
Step 1 of 1: thiamine kinase (EC 2.7.1.89). Genes: thiK (A3Q29_17140, A0A1S1HVZ9)
  thiamine + ATP = thiamine phosphate + ADP + H(+) [RHEA:12012]

Sub-pathway: thiamine diphosphate from thiamine phosphate
Step 1 of 1: thiamine-phosphate kinase (EC 2.7.4.16). Genes: thiL (A3Q29_03210, A0A1S1HQX7)
  thiamine phosphate + ATP = thiamine diphosphate + ADP [RHEA:15913]

Not placed at a step:
Member: tRNA uracil 4-sulfurtransferase (EC 2.8.1.4). Genes: thiI (A3Q29_03190, A0A1S1HTI5)
  [ThiI sulfur-carrier protein]-S-sulfanyl-L-cysteine + a uridine in tRNA + 2 reduced [2Fe-2S]-[ferredoxin] + ATP + H(+) = [ThiI sulfur-carrier protein]-L-cysteine + a 4-thiouridine in tRNA + 2 oxidized [2Fe-2S]-[ferredoxin] + AMP + diphosphate [RHEA:24176]
  [ThiS sulfur-carrier protein]-C-terminal Gly-Gly-AMP + S-sulfanyl-L-cysteinyl-[cysteine desulfurase] + AH2 = [ThiS sulfur-carrier protein]-C-terminal-Gly-aminoethanethioate + L-cysteinyl-[cysteine desulfurase] + A + AMP + 2 H(+) [RHEA:43340]
Member: thiazole synthase (EC 2.8.1.10). Genes: thiG (A3Q29_19485, A0A1S1HQZ6)
  [ThiS sulfur-carrier protein]-C-terminal-Gly-aminoethanethioate + 2-iminoacetate + 1-deoxy-D-xylulose 5-phosphate = [ThiS sulfur-carrier protein]-C-terminal Gly-Gly + 2-[(2R,5Z)-2-carboxy-4-methylthiazol-5(2H)-ylidene]ethyl phosphate + 2 H2O + H(+) [RHEA:26297]
Other members. Genes: A3Q29_05285 (A0A1S1HPV2)

Pathway: thiamine diphosphate biosynthesis (cofactor biosynthesis) in Providencia stuartii.
